Organism: Canis lupus familiaris

Ligands in cell-cell communication lists:
AGRN: listed by ConnectomeDB2025; inferred from the human pair; PMID 28581497
HSPG2: listed by ConnectomeDB2025; inferred from the human pair; PMID 25646087
LAMA1: listed by ConnectomeDB2025; inferred from the human pair; PMID 10207021, 16709410
LAMA2: listed by ConnectomeDB2025; inferred from the human pair; PMID 16709410, 27526028
LAMA4: listed by ConnectomeDB2025; inferred from the human pair; PMID 10934193, 16709410
LAMA5: listed by ConnectomeDB2025; inferred from the human pair; PMID 14701821, 16709410
LAMB1: listed by ConnectomeDB2025; inferred from the human pair; PMID 16709410, 7925941
LAMB2: listed by ConnectomeDB2025; inferred from the human pair; PMID 16709410, 7925941
LAMC1: listed by ConnectomeDB2025; inferred from the human pair; PMID 16709410
NRXN1: listed by ConnectomeDB2025; inferred from the human pair; PMID 11470830
NRXN2: listed by ConnectomeDB2025; inferred from the human pair; PMID 11470830
NRXN3: listed by ConnectomeDB2025; inferred from the human pair; PMID 11470830

Receptor: DAG1
Protein name: Dystroglycan 1